# Nutrient uptake > nitrogen assimilation > nitrate uptake system > nitrate-CPK-NLP signalling network

Organism: Brassica oleracea
Source: MapMan bin assignment (PLAZA 5.0)

Nutrient uptake > nitrogen assimilation > nitrate uptake system > nitrate-CPK-NLP signalling network > nitrate response regulator kinase (CPK10/30) (3):
BolC6t39913H, BolC8t51845H, BolC5t30433H

Nutrient uptake > nitrogen assimilation > nitrate uptake system > nitrate-CPK-NLP signalling network > transcription factor (NLP6/7) (3):
BolC1t01849H BolC7t45825H BolC9t54664H

Identifier: 25.1.2.4
Parent bin: Nutrient uptake > nitrogen assimilation > nitrate uptake system
Child terms with annotated genes: Nutrient uptake > nitrogen assimilation > nitrate uptake system > nitrate-CPK-NLP signalling network > nitrate response regulator kinase (CPK10/30) (3); Nutrient uptake > nitrogen assimilation > nitrate uptake system > nitrate-CPK-NLP signalling network > transcription factor (NLP6/7) (3)
